Organism: Physcomitrium patens
Source: MapMan bin assignment (PLAZA 5.0)

Glutamine-dependent synthetase (4):
- LOC112273559 (asparagine synthetase [glutamine-hydrolyzing] 2)
- LOC112276901 (asparagine synthetase [glutamine-hydrolyzing] 2)
- LOC112282879 (asparagine synthetase [glutamine-hydrolyzing] 2)
- Pp3c16_1480

L-asparaginase (4):
LOC112286140, LOC112273300, LOC112276065, LOC112291323

Aminotransaminase (4):
LOC112295317, Pp3c10_5790, LOC112274328, LOC112290862

Omega-amidase (2):
LOC112282249, LOC112293059

MapMan bin: Amino acid metabolism > biosynthesis > aspartate family > asparagine
Identifier: 4.1.2.1
Parent bin: Amino acid metabolism > biosynthesis > aspartate family
Child terms with annotated genes: Amino acid metabolism > biosynthesis > aspartate family > asparagine > glutamine-dependent asparagine synthetase (4); Amino acid metabolism > biosynthesis > aspartate family > asparagine > L-asparaginase (4); Amino acid metabolism > biosynthesis > aspartate family > asparagine > asparagine aminotransaminase (4); Amino acid metabolism > biosynthesis > aspartate family > asparagine > omega-amidase (2)
